Ubiquinone biosynthesis in Paracoccus chinensis

Class: Cofactor biosynthesis. Proteins placed by automatic annotation (unreviewed entries).

Member: 4-hydroxybenzoate polyprenyltransferase (EC 2.5.1.39). Genes: ubiA (SAMN04487971_10481, A0A1G9FSX7)
  all-trans-octaprenyl diphosphate + 4-hydroxybenzoate = 4-hydroxy-3-(all-trans-octaprenyl)benzoate + diphosphate [RHEA:27782]
Member: 2-methoxy-6-polyprenyl-1,4-benzoquinol methylase (EC 2.1.1.201); demethylmenaquinone methyltransferase (EC 2.1.1.163). Genes: ubiE (SAMN04487971_102272, A0A1G9DYF0)
  a 2-methoxy-6-(all-trans-polyprenyl)benzene-1,4-diol + S-adenosyl-L-methionine = a 5-methoxy-2-methyl-3-(all-trans-polyprenyl)benzene-1,4-diol + S-adenosyl-L-homocysteine + H(+) [RHEA:28286]
  a 2-demethylmenaquinol + S-adenosyl-L-methionine = a menaquinol + S-adenosyl-L-homocysteine + H(+) [RHEA:42640]
Member: 3-demethylubiquinol 3-O-methyltransferase (EC 2.1.1.64); 2-polyprenyl-6-hydroxyphenol methylase (EC 2.1.1.222). Genes: ubiG (SAMN04487971_10784, A0A1G9HZG7)
  a 3-demethylubiquinol + S-adenosyl-L-methionine = a ubiquinol + S-adenosyl-L-homocysteine + H(+) [RHEA:44380]
  a 3-(all-trans-polyprenyl)benzene-1,2-diol + S-adenosyl-L-methionine = a 2-methoxy-6-(all-trans-polyprenyl)phenol + S-adenosyl-L-homocysteine + H(+) [RHEA:31411]
Other members. Genes: SAMN04487971_101229 (A0A1G9CI03), SAMN04487971_102209 (A0A1G9DTD5), SAMN04487971_102271 (A0A1G9DYC6), ubiU (SAMN04487971_12018, A0A1G9MDT6), ubiV (SAMN04487971_12019, A0A1G9MDY1)
